Fatty acid beta-oxidation in Phytophthora sojae strain P6497

Class: Lipid metabolism. Proteins placed by automatic annotation (unreviewed entries).

Member: long-chain-acyl-CoA dehydrogenase (EC 1.3.8.8); medium-chain acyl-CoA dehydrogenase (EC 1.3.8.7). Genes: PHYSODRAFT_553352 (G4YQN0)
  a long-chain 2,3-saturated fatty acyl-CoA + oxidized [electron-transfer flavoprotein] + H(+) = a long-chain (2E)-enoyl-CoA + reduced [electron-transfer flavoprotein] [RHEA:17721]
  a medium-chain 2,3-saturated fatty acyl-CoA + oxidized [electron-transfer flavoprotein] + H(+) = a medium-chain (2E)-enoyl-CoA + reduced [electron-transfer flavoprotein] [RHEA:14477]
Member: beta-ketoacyl-[acyl-carrier-protein] synthase I (EC 2.3.1.41); 3-oxoacyl-[acyl-carrier-protein] reductase (EC 1.1.1.100). Genes: PHYSODRAFT_478148 (G4Z031)
  a fatty acyl-[ACP] + malonyl-[ACP] + H(+) = a 3-oxoacyl-[ACP] + holo-[ACP] + CO2 [RHEA:22836]
  a (3R)-hydroxyacyl-[ACP] + NADP(+) = a 3-oxoacyl-[ACP] + NADPH + H(+) [RHEA:17397]
Other members. Genes: PHYSODRAFT_556584 (G4YZ90), PHYSODRAFT_508840 (G4ZMR8)
